Protoheme biosynthesis in Engelhardtia mirabilis

Class: Porphyrin-containing compound metabolism. Proteins placed by automatic annotation (unreviewed entries).

Sub-pathway: protoheme from protoporphyrin-IX
Step 1 of 1: protoporphyrin ferrochelatase (EC 4.98.1.1); coproporphyrin ferrochelatase (EC 4.99.1.9). Genes: hemH (Pla133_43180, A0A518BQG0)
  heme b + 2 H(+) = protoporphyrin IX + Fe(2+) [RHEA:22584]
  Fe-coproporphyrin III + 2 H(+) = coproporphyrin III + Fe(2+) [RHEA:49572]

Not placed at a step:
Member: coproporphyrinogen III oxidase (coproporphyrin-forming) (EC 1.3.3.15). Genes: hemY (Pla133_51720, A0A518BSV3)
  coproporphyrinogen III + 3 O2 = coproporphyrin III + 3 H2O2 [RHEA:43436]
